# Benzoate degradation - Iamia majanohamensis
KEGG pathway ima00362
Organism: Iamia majanohamensis (Prokaryotes > Bacteria > Actinomycetota > Iamia)
The steps and any description are KEGG's general ones. This genome's genes are matched to them by orthology.
Class: Metabolism > Xenobiotics biodegradation and metabolism

Reactions
- 3-Oxoadipyl-CoA => Succinyl-CoA + Acetyl-CoA. Succinyl-CoA + Acetyl-CoA <=> CoA + 3-Oxoadipyl-CoA (R00829, EC 2.3.1.16). Catalysed by acetyl-CoA acyltransferase: PO878_00185, PO878_06390, PO878_16695, PO878_16950.
- 2-Carboxy-2,5-dihydro-5-oxofuran-2-acetate <=> 2-Oxo-2,3-dihydrofuran-5-acetate. 2-Carboxy-2,5-dihydro-5-oxofuran-2-acetate <=> 2-Oxo-2,3-dihydrofuran-5-acetate + CO2 (R03470, EC 4.1.1.44). Catalysed by 4-carboxymuconolactone decarboxylase: PO878_16025.
- 3-Oxopimeloyl-CoA => Glutaryl-CoA. 3-Oxopimeloyl-CoA + CoA <=> Glutaryl-CoA + Acetyl-CoA (R05586, EC 2.3.1.16). Catalysed by acetyl-CoA acyltransferase: PO878_00185, PO878_06390, PO878_16695, PO878_16950.
- Crotonoyl-CoA => (S)-3-Hydroxybutanoyl-CoA. (S)-3-Hydroxybutanoyl-CoA <=> Crotonoyl-CoA + H2O (R03026, EC 4.2.1.17). Catalysed by enoyl-CoA hydratase: PO878_06805, PO878_16855.
- (S)-3-Hydroxybutanoyl-CoA => Acetoacetyl-CoA. (S)-3-Hydroxybutanoyl-CoA + NADP+ <=> Acetoacetyl-CoA + NADPH + H+ (R01976, EC 1.1.1.157). Catalysed by 3-hydroxybutyryl-CoA dehydrogenase: PO878_01520.
- Acetoacetyl-CoA => Acetyl-CoA. 2 Acetyl-CoA <=> CoA + Acetoacetyl-CoA (R00238, EC 2.3.1.16, 2.3.1.9). Catalysed by acetyl-CoA C-acetyltransferase: PO878_06390, PO878_16950, PO878_01315, PO878_08130, PO878_16310, PO878_16410, PO878_16675, PO878_16865, PO878_18230; acetyl-CoA acyltransferase: PO878_00185, PO878_06390, PO878_16695, PO878_16950.
